Organism: Anopheles farauti. Proteins placed by automatic annotation (unreviewed entries).

Member: threonine--tRNA ligase (EC 6.1.1.3). Genes: AFAF015428 (A0A182QRI4)
  tRNA(Thr) + L-threonine + ATP = L-threonyl-tRNA(Thr) + AMP + diphosphate + H(+) [RHEA:24624]
Other members. Genes: AFAF000665 (A0A182Q0K4), AFAF004232 (A0A182Q6V2), AFAF004323 (A0A182Q707), AFAF006955 (A0A182QBN8), AFAF007959 (A0A182QDG2), AFAF009647 (A0A182QGE7), AFAF010570 (A0A182QI15), AFAF011203 (A0A182QJ21), AFAF017797 (A0A182QVN3), AFAF018073 (A0A182QW58), AFAF018398 (A0A182QWQ5), AFAF021803 (A0A2C9GW79)

Pathway: glycosylphosphatidylinositol-anchor biosynthesis (glycolipid biosynthesis) in Anopheles farauti.
